L-homocysteine biosynthesis in Reinekea marinisedimentorum

Class: Amino-acid biosynthesis. Proteins placed by automatic annotation (unreviewed entries).

Sub-pathway: L-homocysteine from S-adenosyl-L-homocysteine
Step 1 of 1: adenosylhomocysteinase (EC 3.13.2.1). Genes: ahcY (BCF53_101136, A0A4V6NY56)
  S-adenosyl-L-homocysteine + H2O = L-homocysteine + adenosine [RHEA:21708]
